One subsystem of 521392.9 (emmamglass/ProbioticsAndWomensHealth), a genome-scale metabolic model of Helcobacillus massiliensis: 6 reactions and 6 genes.
The model file names no subsystems; reactions are grouped by the subsystem or pathway that their identifiers have in BiGG, VMH, KEGG or MetaCyc, so a group may be only a fragment of its pathway.
Gene identifiers with a prefix, such as mez:Mtc_1391, appear to be sequence matches in KEGG and can belong to other species.

1. Propanoate:CoA ligase (ADP-forming), EC 6.2.1.13
   Propionate + ATP + CoA <-> Propionyl-CoA + ADP + Phosphate  (cytosol)
   Genes: mez:Mtc_1391

2. PTAALT-RXN, EC 2.3.1.-, 2.3.1.222, 2.3.1.8
   Phosphate + Propionyl-CoA <-> Propionyl phosphate + CoA  (cytosol)
   Genes: bgg:CFK41_12530

3. ATP:propanoate phosphotransferase, EC 2.7.2.1, 2.7.2.15
   ATP + Propionate <-> ADP + Propionyl phosphate  (cytosol)
   Genes: djj:COP05_08855

4. 2-Oxobutanoate formate lyase, EC 2.3.1.-, 2.3.1.54
   CoA + 2-Oxobutyrate <-> Formate + Propionyl-CoA  (cytosol)
   Genes: asg:FB03_03550 or dva:DAD186_05750

5. Propionyladenylate:Coa Propionyltransferase, EC 6.2.1.1, 6.2.1.17
   CoA + Propionyladenylate <-> AMP + H+ + Propionyl-CoA  (cytosol)
   Genes: brr:C1N80_12640

6. ATP:propanoate adenyltransferase, EC 6.2.1.1, 6.2.1.17
   ATP + Propionate -> Propionyladenylate + PPi  (cytosol)
   Genes: brr:C1N80_12640

Genes: mez:Mtc_1391, bgg:CFK41_12530, asg:FB03_03550, dva:DAD186_05750, djj:COP05_08855, brr:C1N80_12640

Subsystem: Propanoate metabolism